PpGpp biosynthesis in Corynebacterium ureicelerivorans

Class: Purine metabolism. Proteins placed by automatic annotation (unreviewed entries).

Sub-pathway: ppGpp from GTP
Step 1 of 2: GTP diphosphokinase (EC 2.7.6.5). Genes: CUREI_06720 (A0A077HKP8)
  GTP + ATP = guanosine 3'-diphosphate 5'-triphosphate + AMP [RHEA:22088]
